stearate biosynthesis II (bacteria and plants)

Organism: Zea mays M162W
Source: MaizeGDB_E2P2_M162W E2P2 pathway table (computationally predicted pathway/genome database)

Identifier: PWY-5989
Synonyms: stearic acid biosynthesis
Pathway class: Stearate Biosynthesis
Linked pathways: a palmitoyl-[acp] -> palmitate biosynthesis II (bacteria and plants); palmitate -> palmitate biosynthesis II (bacteria and plants)
Evidence in the reference record: computational

Summary (from the reference record of this pathway):
Stearate is a saturated fatty acid that occurs in many animal and vegetable fats and oils. It is an important constituent of milk fats, lard, and cocoa and shea butters. Stearate was first described by Michel Eugene Chevreul in 1823, and its name comes from Greek for "hard fat", reflecting the fact that stearate forms a waxy solid. In plants elongation to stearate appears to continue via [acp]-bound intermediates, and stearoyl-[acp] has been detected in many species [PMID 4831331]. The elongation from palmitoyl-[acp] to stearoyl-[acp] is catalyzed by KASII (beta-ketoacyl-[acp] synthase II). Stearoyl-[acp] can be hydrolyzed by acyl-ACP thioesterase enzymes, in which case the free fatty acids are exported to the cytosol [PMID 7734968]. A second route involves acyl-ACP desaturase enzymes, which introduce a double bond in the 9 position of stearoyl-[acp] to generate oleoyl-[acp] (see oleate biosynthesis I (plants)). Since the activity of the desaturase enzymes is often very high, oleate is often the main product of intraplastidial fatty acid synthesis [PMID 8652653].

Steps:
1. a palmitoyl-[acp] + malonyl-CoA + H+ => a 3-oxooctadecanoyl-[acp] + CO2 + coenzyme A (EC 2.3.1.41; RXN-9632)
   enzyme: beta-ketoacyl-[acyl-carrier-protein] synthase I, encoded by Zm00033ab250160, Zm00033ab295830, Zm00033ab395620
2. a 3-oxooctadecanoyl-[acp] + NADPH + H+ => a (3R)-3-hydroxyoctadecanoyl-[acp] + NADP+ (EC 1.1.1.100; RXN-9633)
   no enzyme is linked to this step in the database
3. a (3R)-3-hydroxyoctadecanoyl-[acp] => a (2E)-octadec-2-enoyl-[acp] + H2O (EC 4.2.1.59; RXN-9634)
   no enzyme is linked to this step in the database
4. a (2E)-octadec-2-enoyl-[acp] + NADH + H+ => a stearoyl-[acp] + NAD+ (EC 1.3.1.9; RXN-9635)
   enzyme: enoyl-[acyl-carrier-protein] reductase (NADH), encoded by Zm00033ab029740, Zm00033ab035550, Zm00033ab054570, Zm00033ab186280, Zm00033ab327190
5. a stearoyl-[acp] + H2O => stearate + a soluble [acyl-carrier protein] + H+ (EC 3.1.2.14; RXN-9548)
   enzyme: oleoyl-[acyl-carrier-protein] hydrolase, encoded by Zm00033ab024350, Zm00033ab024360, Zm00033ab099760, Zm00033ab107830, Zm00033ab153180, Zm00033ab200180, Zm00033ab287280, Zm00033ab294180, Zm00033ab336930, Zm00033ab337260, Zm00033ab399260, Zm00033ab407960, Zm00033ab458540
6. stearate + coenzyme A + ATP => stearoyl-CoA + AMP + diphosphate (EC 6.2.1.3; RXN-16380)
   enzyme: long-chain-fatty-acid--CoA ligase, encoded by Zm00033ab087290, Zm00033ab098690, Zm00033ab124960, Zm00033ab161360, Zm00033ab165990, Zm00033ab166130, Zm00033ab167570, Zm00033ab208040, Zm00033ab208830, Zm00033ab213170, Zm00033ab214380, Zm00033ab341900, Zm00033ab398370, Zm00033ab428220, Zm00033ab431370, Zm00033ab435320, Zm00033ab441640, Zm00033ab459420

Genes (39): Zm00033ab250160, Zm00033ab295830, Zm00033ab395620, Zm00033ab029740, Zm00033ab035550, Zm00033ab054570, Zm00033ab186280, Zm00033ab327190, Zm00033ab024350, Zm00033ab024360, Zm00033ab099760, Zm00033ab107830, Zm00033ab153180, Zm00033ab200180, Zm00033ab287280, Zm00033ab294180, Zm00033ab336930, Zm00033ab337260, Zm00033ab399260, Zm00033ab407960, Zm00033ab458540, Zm00033ab087290, Zm00033ab098690, Zm00033ab124960, Zm00033ab161360, Zm00033ab165990, Zm00033ab166130, Zm00033ab167570, Zm00033ab208040, Zm00033ab208830, Zm00033ab213170, Zm00033ab214380, Zm00033ab341900, Zm00033ab398370, Zm00033ab428220, Zm00033ab431370, Zm00033ab435320, Zm00033ab441640, Zm00033ab459420
